(R)-pantothenate biosynthesis in Pseudalgibacter alginicilyticus

Class: Cofactor biosynthesis. Proteins placed by automatic annotation (unreviewed entries).

Sub-pathway: (R)-pantoate from 3-methyl-2-oxobutanoate
Step 1 of 2: 3-methyl-2-oxobutanoate hydroxymethyltransferase (EC 2.1.2.11). Genes: panB (APS56_02390, A0A0P0D8A9)
  (6R)-5,10-methylene-5,6,7,8-tetrahydrofolate + 3-methyl-2-oxobutanoate + H2O = 2-dehydropantoate + (6S)-5,6,7,8-tetrahydrofolate [RHEA:11824]

Sub-pathway: beta-alanine from L-aspartate
Step 1 of 1: aspartate 1-decarboxylase (EC 4.1.1.11). Genes: panD (APS56_12060, A0A0P0D4B8)
  L-aspartate + H(+) = beta-alanine + CO2 [RHEA:19497]

Sub-pathway: (R)-pantothenate from (R)-pantoate and beta-alanine
Step 1 of 1: pantoate--beta-alanine ligase (AMP-forming) (EC 6.3.2.1). Genes: panC (APS56_12055, A0A0P0CSK9)
  (R)-pantoate + beta-alanine + ATP = (R)-pantothenate + AMP + diphosphate + H(+) [RHEA:10912]
